Organism: Marchantia polymorpha
Source: MapMan bin assignment (MapMan store resource 538)

Genes assigned to this bin (1):
- mapoly0052s0094

MapMan bin: Cellular respiration > oxidative phosphorylation > NADH dehydrogenase complex > module N (electron input) > component NQO1/51kDa
Identifier: 2.4.1.1.1
Parent bin: Cellular respiration > oxidative phosphorylation > NADH dehydrogenase complex > module N (electron input)
